L-histidine biosynthesis in Polaribacter irgensii 23-P

Class: Amino-acid biosynthesis. Proteins placed by automatic annotation (unreviewed entries).

Sub-pathway: L-histidine from 5-phospho-alpha-D-ribose 1-diphosphate
Step 1 of 9: ATP phosphoribosyltransferase (EC 2.4.2.17). Genes: hisG (PI23P_10335, A4C0S6)
  1-(5-phospho-beta-D-ribosyl)-ATP + diphosphate = 5-phospho-alpha-D-ribose 1-diphosphate + ATP [RHEA:18473]
Step 3 of 9: phosphoribosyl-AMP cyclohydrolase (EC 3.5.4.19); phosphoribosyl-ATP diphosphatase (EC 3.6.1.31). Genes: hisI (PI23P_10295, A4C0R8)
  1-(5-phospho-beta-D-ribosyl)-5'-AMP + H2O = 1-(5-phospho-beta-D-ribosyl)-5-[(5-phospho-beta-D-ribosylamino)methylideneamino]imidazole-4-carboxamide [RHEA:20049]
  1-(5-phospho-beta-D-ribosyl)-ATP + H2O = 1-(5-phospho-beta-D-ribosyl)-5'-AMP + diphosphate + H(+) [RHEA:22828]
Step 4 of 9: 1-(5-phosphoribosyl)-5-[(5-phosphoribosylamino)methylideneamino]imidazole-4-carboxamide isomerase (EC 5.3.1.16). Genes: hisA (PI23P_10310, A4C0S1)
  1-(5-phospho-beta-D-ribosyl)-5-[(5-phospho-beta-D-ribosylamino)methylideneamino]imidazole-4-carboxamide = 5-[(5-phospho-1-deoxy-D-ribulos-1-ylimino)methylamino]-1-(5-phospho-beta-D-ribosyl)imidazole-4-carboxamide [RHEA:15469]
Step 5 of 9: imidazole glycerol-phosphate synthase (EC 4.3.2.10). Genes: hisF (PI23P_10305, A4C0S0)
  5-[(5-phospho-1-deoxy-D-ribulos-1-ylimino)methylamino]-1-(5-phospho-beta-D-ribosyl)imidazole-4-carboxamide + L-glutamine = D-erythro-1-(imidazol-4-yl)glycerol 3-phosphate + 5-amino-1-(5-phospho-beta-D-ribosyl)imidazole-4-carboxamide + L-glutamate + H(+) [RHEA:24793]
Step 5 of 9: imidazole glycerol-phosphate synthase (EC 4.3.2.10); glutaminase (EC 3.5.1.2). Genes: hisH (PI23P_10315, A4C0S2)
  5-[(5-phospho-1-deoxy-D-ribulos-1-ylimino)methylamino]-1-(5-phospho-beta-D-ribosyl)imidazole-4-carboxamide + L-glutamine = D-erythro-1-(imidazol-4-yl)glycerol 3-phosphate + 5-amino-1-(5-phospho-beta-D-ribosyl)imidazole-4-carboxamide + L-glutamate + H(+) [RHEA:24793]
  L-glutamine + H2O = L-glutamate + NH4(+) [RHEA:15889]
Step 6 of 9: imidazoleglycerol-phosphate dehydratase (EC 4.2.1.19); histidinol-phosphatase (EC 3.1.3.15). Genes: hisB (PI23P_10320, A4C0S3)
  D-erythro-1-(imidazol-4-yl)glycerol 3-phosphate = 3-(imidazol-4-yl)-2-oxopropyl phosphate + H2O [RHEA:11040]
  L-histidinol phosphate + H2O = L-histidinol + phosphate [RHEA:14465]
Step 7 of 9: histidinol-phosphate transaminase (EC 2.6.1.9). Genes: hisC (PI23P_10325, A4C0S4)
  L-histidinol phosphate + 2-oxoglutarate = 3-(imidazol-4-yl)-2-oxopropyl phosphate + L-glutamate [RHEA:23744]
Step 9 of 9: histidinol dehydrogenase (EC 1.1.1.23). Genes: hisD (PI23P_10330, A4C0S5)
  L-histidinol + 2 NAD(+) + H2O = L-histidine + 2 NADH + 3 H(+) [RHEA:20641]
